One subsystem of EMBL GEMs Orrella dioscoreae, a genome-scale metabolic model of Orrella dioscoreae: 31 reactions and 39 genes.
The model file names no subsystems; reactions are grouped by the subsystem or pathway that their identifiers have in BiGG, VMH, KEGG or MetaCyc, so a group may be only a fragment of its pathway.

1. Cytochrome oxidase bd (ubiquinol-8: 2 protons)
   2 H+ [cytosol] + 0.5 O2 [cytosol] + Ubiquinol-8 [cytosol] => H2O [cytosol] + Ubiquinone-8 [cytosol] + 2 H+ [extracellular space]
   Genes: WP_067756423.1 and WP_067756635.1

2. Cytochrome oxidase bd (ubiquinol-8: 2 protons) (periplasm)
   2 H+ [cytosol] + 0.5 O2 [cytosol] + Ubiquinol-8 [cytosol] => H2O [cytosol] + Ubiquinone-8 [cytosol] + 2 H+ [periplasm]
   Genes: (WP_067752192.1 and WP_067752196.1) or (WP_067756423.1 and WP_067756635.1)

3. Cytochrome oxidase bo3 (ubiquinol-8: 2.5 protons)
   2.5 H+ [cytosol] + 0.5 O2 [cytosol] + Ubiquinol-8 [cytosol] => H2O [cytosol] + Ubiquinone-8 [cytosol] + 2.5 H+ [extracellular space]
   Genes: WP_067750390.1 and WP_067750392.1 and WP_067750394.1 and WP_082985190.1

4. Cytochrome oxidase bo3 (ubiquinol-8: 4 protons) (periplasm)
   4 H+ [cytosol] + 0.5 O2 [cytosol] + Ubiquinol-8 [cytosol] => H2O [cytosol] + Ubiquinone-8 [cytosol] + 4 H+ [periplasm]
   Genes: WP_067750390.1 and WP_067750392.1 and WP_067750394.1 and WP_082985190.1

5. Formate dehydrogenase (quinone-8: 2 protons), EC 1.2.2.1
   Formate [cytosol] + 3 H+ [cytosol] + Ubiquinone-8 [cytosol] => CO2 [cytosol] + Ubiquinol-8 [cytosol] + 2 H+ [extracellular space]
   Genes: WP_067749138.1 and WP_067749139.1 and WP_074046756.1

6. Formate dehydrogenase (quinone-8) (periplasm)
   2 H+ [cytosol] + Ubiquinone-8 [cytosol] + Formate [periplasm] => Ubiquinol-8 [cytosol] + CO2 [periplasm] + H+ [periplasm]
   Genes: WP_067749138.1 and WP_067749139.1 and WP_074046756.1

7. Formate dehydrogenase (quinone-8) (periplasm), EC 1.2.2.1
   2 H+ [cytosol] + Ubiquinone-8 [cytosol] + Formate [periplasm] => CO2 [cytosol] + Ubiquinol-8 [cytosol] + H+ [periplasm]
   Genes: WP_067749138.1 and WP_067749139.1 and WP_074046756.1

8. Glycerol-3-phosphate dehydrogenase (ubiquinone-8)
   Glycerol 3-phosphate + Ubiquinone-8 => Dihydroxyacetone phosphate + Ubiquinol-8  (cytosol)
   Genes: WP_067749823.1

9. Glucose dehydrogenase (ubiquinone-8 as acceptor) (periplasm)
   Ubiquinone-8 [cytosol] + D-Glucose [periplasm] + H2O [periplasm] => Ubiquinol-8 [cytosol] + D-Gluconate [periplasm] + H+ [periplasm]
   Genes: WP_067758334.1 or WP_082985171.1

10. D-lactate dehydrogenase
   D-Lactate + Ubiquinone-8 => Pyruvate + Ubiquinol-8  (cytosol)
   Genes: WP_067754802.1

11. L-Lactate dehydrogenase (ubiquinone), EC 1.1.2.3
   L-Lactate + Ubiquinone-8 => Pyruvate + Ubiquinol-8  (cytosol)
   Genes: WP_067754799.1 or WP_098020949.1

12. NADH dehydrogenase (ubiquinone-8 )
   H+ + NADH + Ubiquinone-8 => NAD+ + Ubiquinol-8  (cytosol)
   Genes: WP_067749803.1

13. NADPH Quinone Reductase (Ubiquinone-8)
   H+ + NADPH + Ubiquinone-8 => NADP+ + Ubiquinol-8  (cytosol)
   Genes: WP_067755180.1

14. Nitrate reductase (Ubiquinol-8)
   2 H+ [cytosol] + Nitrate [cytosol] + Ubiquinol-8 [cytosol] => H2O [cytosol] + Nitrite [cytosol] + Ubiquinone-8 [cytosol] + 2 H+ [extracellular space]
   Genes: WP_067754342.1 and WP_067754345.1 and WP_067754351.1 and WP_098021039.1

15. Nitrite Reductase (NADH), EC 1.7.1.4
   5 H+ + 3 NADH + Nitrite => 2 H2O + 3 NAD+ + Ammonium  (cytosol)
   Genes: WP_067750254.1 and WP_067750256.1

16. Nitrate reductase (Ubiquinol-8) (periplasm)
   2 H+ [cytosol] + Nitrate [cytosol] + Ubiquinol-8 [cytosol] => H2O [cytosol] + Nitrite [cytosol] + Ubiquinone-8 [cytosol] + 2 H+ [periplasm]
   Genes: WP_067754342.1 and WP_067754345.1 and WP_067754351.1 and WP_098021039.1

17. QRr
   H+ + NADPH + Ubiquinone => NADP+ + Ubiquinol  (cytosol)
   Genes: WP_067759276.1

18. Succinate dehydrogenase (irreversible)
   Ubiquinone-8 + Succinate => Fumarate + Ubiquinol-8  (cytosol)
   Genes: WP_067751737.1 and WP_067751740.1 and WP_067751743.1 and WP_067751746.1

19. Thioredoxin reductase (NADPH), EC 1.8.1.9
   H+ + NADPH + Oxidized thioredoxin => NADP+ + Reduced thioredoxin  (cytosol)
   Genes: WP_067749542.1 or WP_067750409.1 or WP_067751903.1 or WP_067754203.1 or WP_067757225.1 or (WP_067750409.1 and WP_067760149.1)

20. CYO1b
   0.5 O2 + 2 Ferrocytochrome c C42H53FeN8O6S2 => H2O + 2 Ferricytochrome c  (cytosol)

21. CYO1 KT
   2 H+ [cytosol] + Ubiquinol-8 [cytosol] + 2 Ferricytochrome c [cytosol] => Ubiquinone-8 [cytosol] + 2 H+ [periplasm] + 2 Ferrocytochrome c C42H53FeN8O6S2 [cytosol]
   Genes: WP_067753511.1 and WP_067753514.1 and WP_098020810.1

22. Cytochrome oxidase bd (menaquinol-8: 2 protons) (periplasm)
   2 H+ [cytosol] + Menaquinol 8 [cytosol] + 0.5 O2 [cytosol] => H2O [cytosol] + Menaquinone 8 [cytosol] + 2 H+ [periplasm]
   Genes: WP_067756423.1 and WP_067756635.1

23. Formate Dehydrogenase (menaquinone-8: 2 protons), EC 1.2.2.1
   Formate [cytosol] + 3 H+ [cytosol] + Menaquinone 8 [cytosol] => CO2 [cytosol] + Menaquinol 8 [cytosol] + 2 H+ [extracellular space]
   Genes: WP_067749138.1 and WP_067749139.1 and WP_074046756.1

24. Nitrate reductase (Menaquinol-8)
   2 H+ [cytosol] + Menaquinol 8 [cytosol] + Nitrate [cytosol] => H2O [cytosol] + Menaquinone 8 [cytosol] + Nitrite [cytosol] + 2 H+ [extracellular space]
   Genes: WP_067754342.1 and WP_067754345.1 and WP_067754351.1 and WP_098021039.1

25. Formate Dehydrogenase (menaquinone-8) (periplasm)
   2 H+ [cytosol] + Menaquinone 8 [cytosol] + Formate [periplasm] => Menaquinol 8 [cytosol] + CO2 [periplasm] + H+ [periplasm]
   Genes: WP_067749138.1 and WP_067749139.1 and WP_074046756.1

26. Nitrate reductase (Menaquinol-8) (periplasm)
   2 H+ [cytosol] + Menaquinol 8 [cytosol] + Nitrate [cytosol] => H2O [cytosol] + Menaquinone 8 [cytosol] + Nitrite [cytosol] + 2 H+ [periplasm]
   Genes: WP_067754342.1 and WP_067754345.1 and WP_067754351.1 and WP_098021039.1

27. Formate Dehydrogenase (menaquinone-8) (periplasm), EC 1.2.2.1
   2 H+ [cytosol] + Menaquinone 8 [cytosol] + Formate [periplasm] => CO2 [cytosol] + Menaquinol 8 [cytosol] + H+ [periplasm]
   Genes: WP_067749138.1 and WP_067749139.1 and WP_074046756.1

28. L-Lactate dehydrogenase (menaquinone), EC 1.1.2.3
   L-Lactate + Menaquinone 8 => Menaquinol 8 + Pyruvate  (cytosol)
   Genes: WP_067754799.1 or WP_098020949.1

29. NADH dehydrogenase (menaquinone-8 & 0 protons)
   H+ + Menaquinone 8 + NADH => Menaquinol 8 + NAD+  (cytosol)
   Genes: WP_067749803.1

30. NADH dehydrogenase (demethylmenaquinone-8 & 0 protons)
   2-Demethylmenaquinone 8 + H+ + NADH => 2-Demethylmenaquinol 8 + NAD+  (cytosol)
   Genes: WP_067749803.1

31. Trimethylamine N-oxide reductase (demethylmenaquinol 8)
   2-Demethylmenaquinol 8 [cytosol] + H+ [extracellular space] + Trimethylamine N-oxide [extracellular space] => 2-Demethylmenaquinone 8 [cytosol] + H2O [extracellular space] + Trimethylamine [extracellular space]

Subsystem: Oxidative Phosphorylation